# Coenzyme metabolism > tetrahydrofolate metabolism > bifunctional dihydropterin diphosphokinase and dihydropteroate synthase

Organism: Digitaria exilis
Source: MapMan bin assignment (PLAZA 5.0)

Genes assigned to this bin (2):
- Dexi2A01G0033360
- Dexi2B01G0032160

Identifier: 7.5.3
Parent bin: Coenzyme metabolism > tetrahydrofolate metabolism
